Fatty acid biosynthesis - Moraxella veridica
KEGG pathway mvf00061
Organism: Moraxella veridica (Prokaryotes > Bacteria > other Gammaproteobacteria > Moraxella)
Derived from the reference map by orthology, which does not show that the pathway is active here.
Only part of this genome's gene assignments is listed here.
Class: Metabolism > Lipid metabolism

Fatty acid biosynthesis, elongation (module M00083, complete in this genome)
Step 1: Acetyl-[acyl-carrier protein] + Malonyl-[acyl-carrier protein] => Acetoacetyl-[acp]. Acetyl-[acyl-carrier protein] + Malonyl-[acyl-carrier protein] <=> Acetoacetyl-[acp] + CO2 + Acyl-carrier protein (R04355, EC 2.3.1.179, 2.3.1.41). Catalysed by 3-oxoacyl-[acyl-carrier-protein] synthase I: ACE1C5_00710; 3-oxoacyl-[acyl-carrier-protein] synthase II: fabF (ACE1C5_09610).
Step 2: Acetoacetyl-[acp] <=> (3R)-3-Hydroxybutanoyl-[acyl-carrier protein]. Reaction R04533.
Step 3: (3R)-3-Hydroxybutanoyl-[acyl-carrier protein] <=> But-2-enoyl-[acyl-carrier protein]. (3R)-3-Hydroxybutanoyl-[acyl-carrier protein] <=> But-2-enoyl-[acyl-carrier protein] + H2O (R04428, EC 4.2.1.59). Catalysed by 3-hydroxyacyl-[acyl-carrier-protein] dehydratase: fabZ (ACE1C5_02440).
Step 4: But-2-enoyl-[acyl-carrier protein] <=> Butyryl-[acp]. Reaction R04429 or R04430.
Step 5: Butyryl-[acp] + Malonyl-[acyl-carrier protein] => 3-Oxohexanoyl-[acp]. Butyryl-[acp] + Malonyl-[acyl-carrier protein] <=> 3-Oxohexanoyl-[acp] + CO2 + Acyl-carrier protein (R04952, EC 2.3.1.179, 2.3.1.41). Catalysed by 3-oxoacyl-[acyl-carrier-protein] synthase I: ACE1C5_00710; 3-oxoacyl-[acyl-carrier-protein] synthase II: fabF.
Step 6: 3-Oxohexanoyl-[acp] <=> (3R)-3-Hydroxyhexanoyl-[acyl-carrier protein]. Reaction R04953.
Step 7: (3R)-3-Hydroxyhexanoyl-[acyl-carrier protein] <=> trans-Hex-2-enoyl-[acp]. (3R)-3-Hydroxyhexanoyl-[acyl-carrier protein] <=> trans-Hex-2-enoyl-[acp] + H2O (R04954, EC 4.2.1.59). Catalysed by 3-hydroxyacyl-[acyl-carrier-protein] dehydratase: fabZ.
Step 8: trans-Hex-2-enoyl-[acp] <=> Hexanoyl-[acp]. Reaction R04955 or R04956.
Step 9: Hexanoyl-[acp] + Malonyl-[acyl-carrier protein] => 3-Oxooctanoyl-[acp]. Hexanoyl-[acp] + Malonyl-[acyl-carrier protein] <=> 3-Oxooctanoyl-[acp] + CO2 + Acyl-carrier protein (R04957, EC 2.3.1.179, 2.3.1.41). Catalysed by 3-oxoacyl-[acyl-carrier-protein] synthase I: ACE1C5_00710; 3-oxoacyl-[acyl-carrier-protein] synthase II: fabF.
Step 10: 3-Oxooctanoyl-[acp] <=> (3R)-3-Hydroxyoctanoyl-[acyl-carrier protein]. Reaction R04536.
Step 11: (3R)-3-Hydroxyoctanoyl-[acyl-carrier protein] <=> trans-Oct-2-enoyl-[acp]. (3R)-3-Hydroxyoctanoyl-[acyl-carrier protein] <=> trans-Oct-2-enoyl-[acp] + H2O (R04537, EC 4.2.1.59). Catalysed by 3-hydroxyacyl-[acyl-carrier-protein] dehydratase: fabZ.
Step 12: trans-Oct-2-enoyl-[acp] <=> Octanoyl-[acp]. Reaction R04958 or R04959.
Step 13: Octanoyl-[acp] + Malonyl-[acyl-carrier protein] => 3-Oxodecanoyl-[acp]. Octanoyl-[acp] + Malonyl-[acyl-carrier protein] <=> 3-Oxodecanoyl-[acp] + CO2 + Acyl-carrier protein (R04960, EC 2.3.1.179, 2.3.1.41). Catalysed by 3-oxoacyl-[acyl-carrier-protein] synthase I: ACE1C5_00710; 3-oxoacyl-[acyl-carrier-protein] synthase II: fabF.
Step 14: 3-Oxodecanoyl-[acp] <=> (3R)-3-Hydroxydecanoyl-[acyl-carrier protein]. Reaction R04534.
Step 15: (3R)-3-Hydroxydecanoyl-[acyl-carrier protein] <=> trans-Dec-2-enoyl-[acp]. (3R)-3-Hydroxydecanoyl-[acyl-carrier protein] <=> trans-Dec-2-enoyl-[acp] + H2O (R04535, EC 4.2.1.59). Catalysed by 3-hydroxyacyl-[acyl-carrier-protein] dehydratase: fabZ.
Step 16: trans-Dec-2-enoyl-[acp] <=> Decanoyl-[acp]. Reaction R04961 or R04962.
Step 17: Decanoyl-[acp] + Malonyl-[acyl-carrier protein] => 3-Oxododecanoyl-[acp]. Decanoyl-[acp] + Malonyl-[acyl-carrier protein] <=> 3-Oxododecanoyl-[acp] + CO2 + Acyl-carrier protein (R04963, EC 2.3.1.179, 2.3.1.41). Catalysed by 3-oxoacyl-[acyl-carrier-protein] synthase I: ACE1C5_00710; 3-oxoacyl-[acyl-carrier-protein] synthase II: fabF.
Step 18: 3-Oxododecanoyl-[acp] <=> (3R)-3-Hydroxydodecanoyl-[acyl-carrier protein]. Reaction R04964.
Step 19: (3R)-3-Hydroxydodecanoyl-[acyl-carrier protein] <=> trans-Dodec-2-enoyl-[acp]. (3R)-3-Hydroxydodecanoyl-[acyl-carrier protein] <=> trans-Dodec-2-enoyl-[acp] + H2O (R04965, EC 4.2.1.59). Catalysed by 3-hydroxyacyl-[acyl-carrier-protein] dehydratase: fabZ.
Step 20: trans-Dodec-2-enoyl-[acp] <=> Dodecanoyl-[acyl-carrier protein]. Reaction R04724 or R04725.
Step 21: Dodecanoyl-[acyl-carrier protein] + Malonyl-[acyl-carrier protein] => 3-Oxotetradecanoyl-[acp]. Dodecanoyl-[acyl-carrier protein] + Malonyl-[acyl-carrier protein] <=> 3-Oxotetradecanoyl-[acp] + CO2 + Acyl-carrier protein (R04726, EC 2.3.1.179, 2.3.1.41). Catalysed by 3-oxoacyl-[acyl-carrier-protein] synthase I: ACE1C5_00710; 3-oxoacyl-[acyl-carrier-protein] synthase II: fabF.
Step 22: 3-Oxotetradecanoyl-[acp] <=> (3R)-3-Hydroxytetradecanoyl-[acyl-carrier protein]. Reaction R04566.
Step 23: (3R)-3-Hydroxytetradecanoyl-[acyl-carrier protein] <=> trans-Tetradec-2-enoyl-[acp]. (3R)-3-Hydroxytetradecanoyl-[acyl-carrier protein] <=> trans-Tetradec-2-enoyl-[acp] + H2O (R04568, EC 4.2.1.59). Catalysed by 3-hydroxyacyl-[acyl-carrier-protein] dehydratase: fabZ.
Step 24: trans-Tetradec-2-enoyl-[acp] <=> Tetradecanoyl-[acp]. Reaction R04966 or R04967.
Step 25: Tetradecanoyl-[acp] + Malonyl-[acyl-carrier protein] => 3-Oxohexadecanoyl-[acp]. Tetradecanoyl-[acp] + Malonyl-[acyl-carrier protein] <=> 3-Oxohexadecanoyl-[acp] + CO2 + Acyl-carrier protein (R04968, EC 2.3.1.179, 2.3.1.41). Catalysed by 3-oxoacyl-[acyl-carrier-protein] synthase I: ACE1C5_00710; 3-oxoacyl-[acyl-carrier-protein] synthase II: fabF.
Step 26: 3-Oxohexadecanoyl-[acp] <=> (3R)-3-Hydroxypalmitoyl-[acyl-carrier protein]. Reaction R04543.
Step 27: (3R)-3-Hydroxypalmitoyl-[acyl-carrier protein] <=> trans-Hexadec-2-enoyl-[acp]. (3R)-3-Hydroxypalmitoyl-[acyl-carrier protein] <=> trans-Hexadec-2-enoyl-[acp] + H2O (R04544, EC 4.2.1.59). Catalysed by 3-hydroxyacyl-[acyl-carrier-protein] dehydratase: fabZ.
Step 28: trans-Hexadec-2-enoyl-[acp] <=> Hexadecanoyl-[acp]. Reaction R04969 or R04970.

Further reactions
Acetyl-CoA <=> Malonyl-CoA. ATP + Acetyl-CoA + HCO3- <=> ADP + Orthophosphate + Malonyl-CoA (R00742, EC 6.4.1.2). Catalysed by acetyl-CoA carboxylase, biotin carboxylase subunit: accC (ACE1C5_04170), accC (ACE1C5_04705); acetyl-CoA carboxylase carboxyl transferase subunit beta: accD (ACE1C5_07135).
Hexadecanoic acid => Palmitoyl-CoA. ATP + Hexadecanoic acid + CoA <=> AMP + Palmitoyl-CoA + Diphosphate (R01280, EC 6.2.1.3). Catalysed by long-chain-fatty-acid---CoA ligase: ACE1C5_06960.
Acyl-[acyl-carrier protein] + Malonyl-[acyl-carrier protein] => 3-Oxoacyl-[acyl-carrier protein]. Acyl-[acyl-carrier protein] + Malonyl-[acyl-carrier protein] <=> 3-Oxoacyl-[acyl-carrier protein] + CO2 + Acyl-carrier protein (R02768, EC 2.3.1.179, 2.3.1.41). Catalysed by 3-oxoacyl-[acyl-carrier-protein] synthase I: ACE1C5_00710; 3-oxoacyl-[acyl-carrier-protein] synthase II: fabF.
(3R)-3-Hydroxyacyl-[acyl-carrier protein] <=> trans-2,3-Dehydroacyl-[acyl-carrier protein]. (3R)-3-Hydroxyacyl-[acyl-carrier protein] <=> trans-2,3-Dehydroacyl-[acyl-carrier protein] + H2O (R10208, EC 4.2.1.59). Catalysed by 3-hydroxyacyl-[acyl-carrier-protein] dehydratase: fabZ.
Hexadecanoyl-[acp] + Malonyl-[acyl-carrier protein] => 3-Oxostearoyl-[acp]. Hexadecanoyl-[acp] + Malonyl-[acyl-carrier protein] <=> 3-Oxostearoyl-[acp] + Acyl-carrier protein + CO2 (R07762, EC 2.3.1.179, 2.3.1.41). Catalysed by 3-oxoacyl-[acyl-carrier-protein] synthase I: ACE1C5_00710; 3-oxoacyl-[acyl-carrier-protein] synthase II: fabF.
(3R)-3-Hydroxyoctadecanoyl-[acyl-carrier protein] <=> (2E)-Octadecenoyl-[acp]. (3R)-3-Hydroxyoctadecanoyl-[acyl-carrier protein] <=> (2E)-Octadecenoyl-[acp] + H2O (R07764, EC 2.3.1.-, 4.2.1.-). Catalysed by 3-hydroxyacyl-[acyl-carrier-protein] dehydratase: fabZ.
Long-chain fatty acid => Long-chain acyl-CoA. ATP + Long-chain fatty acid + CoA <=> AMP + Diphosphate + Long-chain acyl-CoA (R00390, EC 6.2.1.3). Catalysed by long-chain-fatty-acid---CoA ligase: ACE1C5_06960.

Modules complete in this genome
beta-Oxidation, acyl-CoA synthesis (M00086)
Fatty acid biosynthesis, elongation (M00083)
